Chromatin organisation > post-translational histone modification > histone acetylation > NuA4 histone acetyltransferase complex > Piccolo module > component EAF6
Brassica oleracea, MapMan bin assignment (PLAZA 5.0)

Identifier: 12.3.1.1.1.2
Parent bin: Chromatin organisation > post-translational histone modification > histone acetylation > NuA4 histone acetyltransferase complex > Piccolo module

Genes assigned to this bin (1):
- BolC4t25712H
